Tricarboxylic acid cycle in Methyloligella halotolerans

Class: Carbohydrate metabolism. Proteins placed by automatic annotation (unreviewed entries).

Sub-pathway: isocitrate from oxaloacetate
Step 1 of 2: citrate synthase (unknown stereospecificity) (EC 2.3.3.16); citrate (Si)-synthase (EC 2.3.3.1). Genes: A7A08_00305 (A0A1E2S236)
  oxaloacetate + acetyl-CoA + H2O = citrate + CoA + H(+) [RHEA:16845]
Step 2 of 2: aconitate hydratase (EC 4.2.1.3); 2-methylisocitrate dehydratase (EC 4.2.1.99). Genes: A7A08_02863 (A0A1E2RVD5)
  citrate = D-threo-isocitrate [RHEA:10336]
  (2S,3R)-3-hydroxybutane-1,2,3-tricarboxylate = 2-methyl-cis-aconitate + H2O [RHEA:17941]

Sub-pathway: succinate from succinyl-CoA (ligase route)
Step 1 of 1: succinate--CoA ligase (ADP-forming) (EC 6.2.1.5); succinate--CoA ligase (GDP-forming) (EC 6.2.1.4). Genes: sucD (A7A08_02930, A0A1E2RVN6)
  succinate + ATP + CoA = succinyl-CoA + ADP + phosphate [RHEA:17661]
  GTP + succinate + CoA = succinyl-CoA + GDP + phosphate [RHEA:22120]
Step 1 of 1: succinate--CoA ligase (ADP-forming) (EC 6.2.1.5); succinate--CoA ligase (GDP-forming) (EC 6.2.1.4); malate--CoA ligase (EC 6.2.1.9). Genes: sucC (A7A08_01333, A0A1E2S164)
  succinate + ATP + CoA = succinyl-CoA + ADP + phosphate [RHEA:17661]
  GTP + succinate + CoA = succinyl-CoA + GDP + phosphate [RHEA:22120]
  (S)-malate + ATP + CoA = (S)-malyl-CoA + ADP + phosphate [RHEA:26193]

Sub-pathway: fumarate from succinate (eukaryal route)
Step 1 of 1: succinate dehydrogenase (EC 1.3.5.1). Genes: A7A08_01344 (A0A1E2S0Z0), A7A08_01342 (A0A1E2S133)
  a quinone + succinate = fumarate + a quinol [RHEA:40523]

Sub-pathway: (S)-malate from fumarate
Step 1 of 1: fumarate hydratase (EC 4.2.1.2). Genes: fumC (A7A08_00827, A0A1E2S3H5)
  (S)-malate = fumarate + H2O [RHEA:12460]

Not placed at a step:
Other members. Genes: A7A08_01345 (A0A1E2S139)
